Coenzyme metabolism > iron-sulfur cluster assembly machinery > cytosolic CIA system > assembly phase
Brassica oleracea, MapMan bin assignment (PLAZA 5.0)

Identifier: 7.11.3.1
Parent bin: Coenzyme metabolism > iron-sulfur cluster assembly machinery > cytosolic CIA system
Child terms with annotated genes: Coenzyme metabolism > iron-sulfur cluster assembly machinery > cytosolic CIA system > assembly phase > electron donor complex (4); Coenzyme metabolism > iron-sulfur cluster assembly machinery > cytosolic CIA system > assembly phase > scaffold protein (NBP35) (2)

Coenzyme metabolism > iron-sulfur cluster assembly machinery > cytosolic CIA system > assembly phase > electron donor complex (4):
- BolC3t16266H
- BolC3t13511H
- BolC9t58693H
- BolC5t33015H

Coenzyme metabolism > iron-sulfur cluster assembly machinery > cytosolic CIA system > assembly phase > scaffold protein (NBP35) (2):
- BolC1t04394H
- BolC5t33204H
